1,6-anhydro-N-acetylmuramate degradation in Thiomicrospira aerophila AL3

Class: Amino-sugar metabolism. Proteins placed by automatic annotation (unreviewed entries).

Member: anhydro-N-acetylmuramic acid kinase (EC 2.7.1.170). Genes: anmK (THIAE_02910, W0DQX9)
  1,6-anhydro-N-acetyl-beta-muramate + ATP + H2O = N-acetyl-D-muramate 6-phosphate + ADP + H(+) [RHEA:24952]
